# Biotin metabolism - Streptococcus parasanguinis ATCC 15912
KEGG pathway scp00780
Organism: Streptococcus parasanguinis ATCC 15912 (Prokaryotes > Bacteria > Bacilli > Streptococcus)
Genes are placed on KEGG's reference pathway by orthology. The organism may not use every step.
Class: Metabolism > Metabolism of cofactors and vitamins

Biotin (vitamin H or vitamin B7) is the essential cofactor of biotin-dependent carboxylases, such as pyruvate carboxylase and acetyl-CoA carboxylase. Mammals cannot synthesize biotin, while in bacteria, fungi, and plants it is synthesized from pimelate thioester through different pathways. In E. coli and many organisms, pimelate thioester is derived from malonyl-ACP. The pathway starts with the methylation to malonyl-ACP methyl ester, followed by the fatty acid chain elongation cycle to form pimeloyl-ACP methyl ester, which is then demethylated to form pimeloyl-ACP. Pimeloyl-ACP is converted to biotin through the final four steps in the biotin bicyclic ring assembly, which are conserved among biotin-producing organisms. In B. subtilis, biotin is derived from pimeloyl-ACP formed by oxidative cleavage of long-chain acyl-ACPs. Some bacteria synthesize biotin from pimeloyl-CoA derived from pimelate. Biotin is covalently attached to biotin-dependent carboxylase by biotin protein ligase, also known as holocarboxylase synthase in mammals, to form an active holocarboxylase. After degradation of the biotinylated carboxylase into biocytin, it is further degraded by biotinidase to release free biotin, which is recycled in holocarboxylase synthesis. Biotin is catabolized by beta-oxidation of the valeric acid side chain or oxidation of sulfur in the heterocyclic ring.

Pimeloyl-ACP biosynthesis, BioC-BioH pathway, malonyl-ACP => pimeloyl-ACP (module M00572, partly present):
1. Malonyl-[acyl-carrier protein] => Malonyl-[acp] methyl ester. Reaction R09543. No gene is listed for this step.
2. Malonyl-[acp] methyl ester => 3-Ketoglutaryl-[acp] methyl ester. Malonyl-[acp] methyl ester + Malonyl-[acyl-carrier protein] <=> 3-Ketoglutaryl-[acp] methyl ester + CO2 + Acyl-carrier protein (R10115, EC 2.3.1.179). Catalysed by 3-oxoacyl-[acyl-carrier-protein] synthase II: fabF (HMPREF0833_11949).
3. 3-Ketoglutaryl-[acp] methyl ester => 3-Hydroxyglutaryl-[acp] methyl ester. 3-Ketoglutaryl-[acp] methyl ester + NADPH + H+ <=> 3-Hydroxyglutaryl-[acp] methyl ester + NADP+ (R10116, EC 1.1.1.100). Catalysed by 3-oxoacyl-[acyl-carrier protein] reductase: HMPREF0833_10136, fabG (HMPREF0833_11948).
4. 3-Hydroxyglutaryl-[acp] methyl ester => Enoylglutaryl-[acp] methyl ester. 3-Hydroxyglutaryl-[acp] methyl ester <=> Enoylglutaryl-[acp] methyl ester + H2O (R10117, EC 4.2.1.59). Catalysed by 3-hydroxyacyl-[acyl-carrier-protein] dehydratase: fabZ (HMPREF0833_11951).
5. Enoylglutaryl-[acp] methyl ester => Glutaryl-[acp] methyl ester. Reaction R10118. No gene is listed for this step.
6. Glutaryl-[acp] methyl ester => 3-Ketopimeloyl-[acp] methyl ester. Glutaryl-[acp] methyl ester + Malonyl-[acyl-carrier protein] <=> 3-Ketopimeloyl-[acp] methyl ester + CO2 + Acyl-carrier protein (R10119, EC 2.3.1.179). Catalysed by 3-oxoacyl-[acyl-carrier-protein] synthase II: fabF.
7. 3-Ketopimeloyl-[acp] methyl ester => 3-Hydroxypimeloyl-[acp] methyl ester. 3-Ketopimeloyl-[acp] methyl ester + NADPH + H+ <=> 3-Hydroxypimeloyl-[acp] methyl ester + NADP+ (R10120, EC 1.1.1.100). Catalysed by 3-oxoacyl-[acyl-carrier protein] reductase: HMPREF0833_10136, fabG.
8. 3-Hydroxypimeloyl-[acp] methyl ester => Enoylpimeloyl-[acp] methyl ester. 3-Hydroxypimeloyl-[acp] methyl ester <=> Enoylpimeloyl-[acp] methyl ester + H2O (R10121, EC 4.2.1.59). Catalysed by 3-hydroxyacyl-[acyl-carrier-protein] dehydratase: fabZ.
9. Enoylpimeloyl-[acp] methyl ester => Pimeloyl-[acyl-carrier protein] methyl ester. Reaction R10122. No gene is listed for this step.
10. Pimeloyl-[acyl-carrier protein] methyl ester => Pimeloyl-[acyl-carrier protein]. Reaction R09725. No gene is listed for this step.

Further reactions:
Biotin => Biotinyl-5'-AMP. ATP + Biotin <=> Diphosphate + Biotinyl-5'-AMP (R01074, EC 6.3.4.15). Catalysed by BirA family transcriptional regulator, biotin operon repressor / biotin---[acetyl-CoA-carboxylase] ligase: HMPREF0833_10752.
Biotinyl-5'-AMP => Holo-[carboxylase]. Biotinyl-5'-AMP + Apo-[carboxylase] <=> AMP + Holo-[carboxylase] (R05145, EC 6.3.4.15). Catalysed by BirA family transcriptional regulator, biotin operon repressor / biotin---[acetyl-CoA-carboxylase] ligase: HMPREF0833_10752.
